AGORA2 Eggerthella lenta 28B, a genome-scale metabolic model of Eggerthella lenta 28B: subsystems with one or two reactions

Zeatin biosynthesis
- ATP + Dimethylallyl diphosphate + H+ <=> Isopentenyladenosine-5-triphosphate + Diphosphate in the cytosol. 2-Isopentenyl-diphosphate:ATP delta2-isopentenyltransferase, encoded by Eggerthella_lenta_28B.CDS.1784_CDS or Eggerthella_lenta_28B.CDS.1784.
- ADP + Dimethylallyl diphosphate + H+ <=> Isopnetenyladenosine-5-diphosphate + Diphosphate in the cytosol. 2-Isopentenyl-diphosphate:ADP delta2-isopentenyltransferase, encoded by Eggerthella_lenta_28B.CDS.1784_CDS or Eggerthella_lenta_28B.CDS.1784.

Carbon fixation pathways in prokaryotes
- 3-hydroxypropanoyl-CoA(4-) <=> H2O + acryloyl-CoA(4-) in the cytosol. 3-Hydroxypropionyl-CoA hydro-lyase, encoded by Eggerthella_lenta_28B.CDS.1769 or Eggerthella_lenta_28B.CDS.1932 or Eggerthella_lenta_28B.CDS.1932_CDS or Eggerthella_lenta_28B.CDS.1769_CDS.

Plant polysaccharide degradation
- Apigenin 7-O-beta-D-glucoside + UDP-apiose <=> Apigenin 7-O-[beta-D-apiosyl-(1->2)-beta-D-glucoside] + H+ + UDP in the cytosol. UDP-apiose:apigenin 7-O-beta-D-glucoside 2-O-beta-D-apiofuranosyltransferase, encoded by Eggerthella_lenta_28B.CDS.649_CDS or Eggerthella_lenta_28B.CDS.649.

Butanoate metabolism
- crotonoyl-CoA(4-) + H+ + NADH <=> Butanoyl-CoA + NAD+ in the cytosol. acyl-CoA dehydrogenase (butanoyl-CoA) (EC 1.3.8.1), encoded by Eggerthella_lenta_28B.CDS.1947_CDS or Eggerthella_lenta_28B.CDS.1947.

Aminobenzoate degradation
- Aryl dialkyl phosphate + H2O <=> Dialkyl phosphate + H+ + Phenol in the cytosol. Aryl dialkyl phosphate hydrolase, encoded by Eggerthella_lenta_28B.CDS.3014_CDS or Eggerthella_lenta_28B.CDS.3014.
- Benzamide + H2O => benzoate + Ammonium in the cytosol. Acylamide aminohydrolase (EC 3.5.1.4), encoded by Eggerthella_lenta_28B.CDS.1365_CDS or Eggerthella_lenta_28B.CDS.1365.

Phosphonate and phosphinate metabolism
- (2-Aminoethyl)phosphonate + Pyruvate => L-alanine + Phosphonoacetaldehyde in the cytosol. 2 aminoethylphosphonate pyruvate transaminase (EC 2.6.1.37), encoded by Eggerthella_lenta_28B.CDS.3013 or Eggerthella_lenta_28B.CDS.3013_CDS.

Tetrahydrobiopterin metabolism
- H2O + H+ + Sepiapterin <=> Ammonium + Xanthopterin-B2 in the cytosol. Sepiapterin aminohydrolase, encoded by Eggerthella_lenta_28B.CDS.162_CDS or Eggerthella_lenta_28B.CDS.162.
- GTP + H2O => 7,8-dihydroneopterin 3-triphosphate(4-) + Formate + H+ in the cytosol. GTP Cyclohydrolase I (EC 3.5.4.16), encoded by (Eggerthella_lenta_28B.CDS.3155 or Eggerthella_lenta_28B.CDS.3155_CDS) or (Eggerthella_lenta_28B.CDS.953 or Eggerthella_lenta_28B.CDS.953_CDS).

Biotin metabolism
- Holocarboxylase (biotin covalent bound to Lys residue of apoC) + ATP + Bicarbonate => ADP + Carboxybiotin-carboxyl-carrier protein + H+ + phosphate in the cytosol. biotin-carboxyl-carrier-protein:carbon-dioxide ligase (ADP-forming), encoded by unknown gene and (Eggerthella_lenta_28B.CDS.2142 or Eggerthella_lenta_28B.CDS.2142_CDS or Eggerthella_lenta_28B.CDS.2403 or Eggerthella_lenta_28B.CDS.2403_CDS) and (Eggerthella_lenta_28B.CDS.2404 or Eggerthella_lenta_28B.CDS.2404_CDS) and (Eggerthella_lenta_28B.CDS.990 or Eggerthella_lenta_28B.CDS.990_CDS).

Atrazine degradation
- Biuret + H2O <=> Allophanate + Ammonium in the cytosol. biuret amidohydrolase, encoded by Eggerthella_lenta_28B.CDS.527 or Eggerthella_lenta_28B.CDS.1284_CDS or Eggerthella_lenta_28B.CDS.519 or Eggerthella_lenta_28B.CDS.519_CDS or Eggerthella_lenta_28B.CDS.527_CDS or Eggerthella_lenta_28B.CDS.1284.
- Biuret + H2O + H+ <=> CO2 + Ammonium + Urea in the cytosol. Biuret amidohydrolase, encoded by Eggerthella_lenta_28B.CDS.527_CDS or Eggerthella_lenta_28B.CDS.1284 or Eggerthella_lenta_28B.CDS.519 or Eggerthella_lenta_28B.CDS.527 or Eggerthella_lenta_28B.CDS.1284_CDS or Eggerthella_lenta_28B.CDS.519_CDS.

Benzoate degradation
- 2-Carboxy-2,5-dihydro-5-oxofuran-2-acetate + H+ => 5-Oxo-4,5-dihydrofuran-2-acetate + CO2 in the cytosol. 4-carboxymuconolactone decarboxylase (EC 4.1.1.44), encoded by Eggerthella_lenta_28B.CDS.2398 or Eggerthella_lenta_28B.CDS.2398_CDS or Eggerthella_lenta_28B.CDS.515_CDS or Eggerthella_lenta_28B.CDS.515.

Drug metabolism
- Dopamine + H+ + NADH => H2O + m-Tyramine + NAD+ in the cytosol. Dopamine dehydroxylase, encoded by Dadh.

Squalene and cholesterol synthesis
- Farnesyl diphosphate <=> alpha-Farnesene + Diphosphate in the cytosol. (2E,6E)-farnesyl-diphosphate diphosphate-lyase(alpha-farnesene-forming), encoded by Eggerthella_lenta_28B.CDS.2133_CDS or Eggerthella_lenta_28B.CDS.2133.

Ascorbate and aldarate metabolism
- D-Galactarate => 5-Dehydro-4-deoxy-D-glucarate + H2O in the cytosol. galactarate dehydratase (EC 4.2.1.42), encoded by Eggerthella_lenta_28B.CDS.850_CDS or Eggerthella_lenta_28B.CDS.850.

Galactose metabolism
- D-Glucose 1-phosphate + H+ + UTP <=> Diphosphate + UDPglucose in the cytosol. UTP-Glucose-1-Phosphate Uridylyltransferase (EC 2.7.7.9), encoded by Eggerthella_lenta_28B.CDS.2472 or Eggerthella_lenta_28B.CDS.2472_CDS.
- UDPglucose <=> UDP-D-galactose(2-) in the cytosol. UDPglucose 4-Epimerase (EC 5.1.3.2), encoded by Eggerthella_lenta_28B.CDS.1345 or Eggerthella_lenta_28B.CDS.1345_CDS.

tRNA Charging
- L-Glutamyl-tRNA(Glu) + H+ + NADPH => L-Glutamate 1-semialdehyde + NADP+ + tRNA (Glu) in the cytosol. glutamyl-tRNA reductase (EC 1.2.1.70), encoded by Eggerthella_lenta_28B.CDS.1990 or Eggerthella_lenta_28B.CDS.1990_CDS.
- ATP + L-glutamate + tRNA (Glu) => AMP + L-Glutamyl-tRNA(Glu) + Diphosphate in the cytosol. Glutamyl-tRNA synthetase (EC 6.1.1.17), encoded by Eggerthella_lenta_28B.CDS.2361 or Eggerthella_lenta_28B.CDS.2361_CDS.

Geraniol degradation
- H2O + NAD+ + trans-Citral <=> Geranic acid + 2 H+ + NADH in the cytosol. geranial:NAD+ oxidoreductase, encoded by Eggerthella_lenta_28B.CDS.1006_CDS or Eggerthella_lenta_28B.CDS.1006.

Nitrogen metabolism
- H2O + NAD+ + Ammonium <=> 2 H+ + Hydroxylamine + NADH in the cytosol. NADH:hydroxylamine oxidoreductase, encoded by Eggerthella_lenta_28B.CDS.2877_CDS or Eggerthella_lenta_28B.CDS.2877.

Arachidonic acid metabolism
- 5(S)-HPETE(1-) + 2 Reduced glutathione => 5(S)-HETE + Oxidized glutathione + H2O in the cytosol. Glutathione Peroxidase (EC 1.11.1.9), encoded by Eggerthella_lenta_28B.CDS.984_CDS or Eggerthella_lenta_28B.CDS.984.

Naphthalene degradation
- Pyruvate + Salicylaldehyde <=> H2O + trans-O-Hydroxybenzylidenepyruvate in the cytosol. (3E)-4-(2-hydroxyphenyl)-2-oxobut-3-enoate hydro-lyase, encoded by Eggerthella_lenta_28B.CDS.2598 or Eggerthella_lenta_28B.CDS.2598_CDS.

Lipopolysaccharide biosynthesis
- CTP + 3-Deoxy-D-manno-2-octulosonate => CMP-3-deoxy-D-manno-octulosonate + Diphosphate in the cytosol. 3-deoxy-manno-octulosonate cytidylyltransferase (EC 2.7.7.38), encoded by Eggerthella_lenta_28B.CDS.821_CDS or Eggerthella_lenta_28B.CDS.821.
- dTDP-4-dehydro-6-deoxy-L-mannose(2-) + H+ + NADPH <=> dTDP-L-rhamnose + NADP+ in the cytosol. dTDP-4-dehydrorhamnose reductase, reversible (EC 1.1.1.133), encoded by (Eggerthella_lenta_28B.CDS.849 or Eggerthella_lenta_28B.CDS.849_CDS) or (Eggerthella_lenta_28B.CDS.849 or Eggerthella_lenta_28B.CDS.849_CDS).

Histone phosphorylation
- Protein serine <=> [Protein]-D-serine in the cytosol. [Protein]-L-serine epimerase, encoded by Eggerthella_lenta_28B.CDS.966_CDS or Eggerthella_lenta_28B.CDS.966.
- ATP + Protein histidine => ADP + H+ + Protein N-pros-phosphohistidine in the cytosol. ATP:protein-L-histidine N(pi)-phosphotransferase, encoded by Eggerthella_lenta_28B.CDS.1267_CDS or Eggerthella_lenta_28B.CDS.1267.

Inositol phosphate metabolism
- H2O + myo-inositol hexakisphosphate(12-) <=> myo-inositol 1,3,4,5,6-pentakisphosphate(10-) + phosphate in the cytosol. myo-Inositol-hexakisphosphate 6-phosphohydrolase, encoded by Eggerthella_lenta_28B.CDS.376_CDS or Eggerthella_lenta_28B.CDS.2326 or Eggerthella_lenta_28B.CDS.376 or Eggerthella_lenta_28B.CDS.2326_CDS.

Limonene and pinene degradation
- cis-2-Methyl-5-isopropylhexa-2,5-dienal + H2O + NAD+ <=> cis-2-Methyl-5-isopropylhexa-2,5-dienoic acid + 2 H+ + NADH in the cytosol. cis-2-Methyl-5-isopropylhexa-2,5-dienal dehydrogenase, encoded by Eggerthella_lenta_28B.CDS.1006_CDS or Eggerthella_lenta_28B.CDS.1006.
- H2O + NAD+ + trans-2-Methyl-5-isopropylhexa-2,5-dienal <=> 2 H+ + NADH + trans-2-Methyl-5-isopropylhexa-2,5-dienoic acid in the cytosol. trans-2-Methyl-5-isopropylhexa-2,5-dienal dehydrogenase, encoded by Eggerthella_lenta_28B.CDS.1006_CDS or Eggerthella_lenta_28B.CDS.1006.

Cyanoamino acid metabolism
- (Z)-Phenylacetaldehyde oxime <=> Benzyl cyanide + H2O in the cytosol. (Z)-phenylacetaldehyde-oxime hydro-lyase, encoded by Eggerthella_lenta_28B.CDS.1073 or Eggerthella_lenta_28B.CDS.1073_CDS.

Aminophosphonate metabolism
- H2O + Phosphonoacetaldehyde => Acetaldehyde + phosphate in the cytosol. phosphonoacetaldehyde hydrolase (EC 3.11.1.1), encoded by Eggerthella_lenta_28B.CDS.3014 or Eggerthella_lenta_28B.CDS.3014_CDS.

Oxidative phosphorylation
- H2O + Diphosphate => H+ + 2 phosphate in the cytosol. Inorganic Diphosphatase (EC 3.6.1.1), encoded by Eggerthella_lenta_28B.CDS.621 or Eggerthella_lenta_28B.CDS.621_CDS.

Carbon fixation in photosynthetic organisms
- H2O + Sedoheptulose 1,7-bisphosphate => phosphate + Sedoheptulose 7-phosphate in the cytosol. Sedoheptulose 1,7-bisphosphate 1-phosphohydrolase, encoded by Eggerthella_lenta_28B.CDS.483_CDS or Eggerthella_lenta_28B.CDS.483.

Isoquinoline alkaloid biosynthesis
- S-Adenosyl-L-methionine + Phospholipid olefinic fatty acid <=> S-Adenosyl-L-homocysteine + H+ + Phospholipid methylene fatty acid in the cytosol. S-Adenosyl-L-methionine:unsaturated-phospholipid methyltransferase, encoded by Eggerthella_lenta_28B.CDS.2916 or Eggerthella_lenta_28B.CDS.2916_CDS.

Selenoamino acid metabolism
- ATP + H2O + Selenide => AMP + phosphate + Selenophosphate in the cytosol. Selenophosphate Synthase (EC 2.7.9.3), encoded by Eggerthella_lenta_28B.CDS.1317_CDS or Eggerthella_lenta_28B.CDS.1316_CDS or Eggerthella_lenta_28B.CDS.1316 or Eggerthella_lenta_28B.CDS.1317.

Taurine and hypotaurine metabolism
- L-arginine + Taurine <=> Ornithine + Taurocyamine in the cytosol. L-arginine:taurine amidinotransferase, encoded by Eggerthella_lenta_28B.CDS.1888_CDS or Eggerthella_lenta_28B.CDS.1888.

ROS detoxification
- Hydrogen peroxide + Reduced thioredoxin => 2 H2O + Oxidized thioredoxin in the cytosol. hydrogen peroxide reductase (thioredoxin) (EC 1.11.1.7), encoded by Eggerthella_lenta_28B.CDS.3096_CDS or Eggerthella_lenta_28B.CDS.3096.
- 2 Hydrogen peroxide => 2 H2O + O2 in the cytosol. Hydrogen-Peroxide:Hydrogen-Peroxide Oxidoreductase Ec:1.11.1.6, encoded by (Eggerthella_lenta_28B.CDS.3148 or Eggerthella_lenta_28B.CDS.3148_CDS) or (Eggerthella_lenta_28B.CDS.3148 or Eggerthella_lenta_28B.CDS.3148_CDS).

Bile acid synthesis
- NAD+ + 5beta-cholestane-3alpha,7alpha,26-triol <=> H+ + NADH + 3alpha,7alpha-dihydroxy-5beta-cholestan-26-al in the cytosol. Alcohol Dehydrogenase Bile Acid Biosynthesis, encoded by Eggerthella_lenta_28B.CDS.829_CDS or Eggerthella_lenta_28B.CDS.829.